Tetrahydrofolate interconversion in Dictyobacter aurantiacus

Class: One-carbon metabolism. Proteins placed by automatic annotation (unreviewed entries).

Member: glycine hydroxymethyltransferase (EC 2.1.2.1). Genes: glyA_1 (KDAU_37150, A0A401ZHR6), glyA_2 (KDAU_47200, A0A401ZKJ7)
  (6R)-5,10-methylene-5,6,7,8-tetrahydrofolate + glycine + H2O = (6S)-5,6,7,8-tetrahydrofolate + L-serine [RHEA:15481]
Member: methylenetetrahydrofolate dehydrogenase (NADP(+)) (EC 1.5.1.5); methenyltetrahydrofolate cyclohydrolase (EC 3.5.4.9). Genes: folD (KDAU_01970, A0A401Z7S5)
  (6R)-5,10-methylene-5,6,7,8-tetrahydrofolate + NADP(+) = (6R)-5,10-methenyltetrahydrofolate + NADPH [RHEA:22812]
  (6R)-5,10-methenyltetrahydrofolate + H2O = (6R)-10-formyltetrahydrofolate + H(+) [RHEA:23700]
Other members. Genes: metF-2 (KDAU_69640, A0A401ZRZ1)
